FoF1-type ATP synthase in Granulicella tundricola MP5ACTX9

Genome GCF_000178975.2 (Acidobacteriota); 9 of 12 orthologous groups present.

- AtpA, FoF1-type ATP synthase, alpha subunit (COG0056; EC 7.1.2.2): ACIX9_RS05775 (WP_013579539.1, 515 aa), ACIX9_RS12625 (WP_013580875.1, 521 aa)
  ATP + H2O + 4 H(+)(in) = ADP + phosphate + 5 H(+)(out)
- AtpD, FoF1-type ATP synthase, beta subunit (COG0055; EC 7.1.2.2): ACIX9_RS05785 (WP_013579541.1, 479 aa), ACIX9_RS12660 (WP_013580882.1, 490 aa)
  ATP + H2O + 4 H(+)(in) = ADP + phosphate + 5 H(+)(out)
- AtpG, FoF1-type ATP synthase, gamma subunit (COG0224; EC 7.1.2.2): ACIX9_RS05780 (WP_013579540.1, 363 aa), ACIX9_RS12620 (WP_013580874.1, 310 aa)
  ATP + H2O + 4 H(+)(in) = ADP + phosphate + 5 H(+)(out)
- AtpH, FoF1-type ATP synthase, delta subunit (COG0712; EC 7.1.2.2): ACIX9_RS05770 (WP_013579538.1, 182 aa)
  ATP + H2O + 4 H(+)(in) = ADP + phosphate + 5 H(+)(out)
- AtpC, FoF1-type ATP synthase, epsilon subunit (COG0355; EC 7.1.2.2): ACIX9_RS05790 (WP_013579542.1, 143 aa), ACIX9_RS12655 (WP_013580881.1, 130 aa)
  ATP + H2O + 4 H(+)(in) = ADP + phosphate + 5 H(+)(out)
- AtpB, FoF1-type ATP synthase, membrane subunit a (COG0356; EC 7.1.2.2): ACIX9_RS12040 (WP_013580767.1, 243 aa), ACIX9_RS12640 (WP_013580878.1, 238 aa)
  ATP + H2O + 4 H(+)(in) = ADP + phosphate + 5 H(+)(out)
- AtpF, FoF1-type ATP synthase, membrane subunit b or b' (COG0711; EC 7.1.2.2): ACIX9_RS05760 (WP_013579536.1, 155 aa), ACIX9_RS05765 (WP_013579537.1, 238 aa), ACIX9_RS12630 (WP_013580876.1, 262 aa)
  ATP + H2O + 4 H(+)(in) = ADP + phosphate + 5 H(+)(out)
- AtpE, FoF1-type ATP synthase, membrane subunit c/Archaeal/vacuolar-type H+-ATPase, subunit K (COG0636; EC 7.1.2.2): ACIX9_RS12035 (WP_013580766.1, 104 aa), ACIX9_RS12635 (WP_013580877.1, 94 aa)
  ATP + H2O + 4 H(+)(in) = ADP + phosphate + 5 H(+)(out)
- AtpR, Na+-translocating membrane ATPase (N-ATPase) assembly subunit AtpR (COG5757; EC 7.1.2.2): ACIX9_RS12645 (WP_013580879.1, 102 aa)
  ATP + H2O + 4 H(+)(in) = ADP + phosphate + 5 H(+)(out)
Not found in this genome: AtpI (COG3312), AtpZ (COG5336), Atp1 (COG5756)
